EMBL GEMs Saccharomonospora glauca K62, a genome-scale metabolic model of Saccharomonospora glauca K62: subsystems with one or two reactions
The model file names no subsystems; reactions are grouped by the subsystem or pathway that their identifiers have in BiGG, VMH, KEGG or MetaCyc, so a group may be only a fragment of its pathway.

Glycolysis
1. Dehydrogluconokinase, EC 2.7.1.13
   ATP + 2 H+ + 2-Dehydro-D-gluconate → ADP + 6-Phospho-2-dehydro-D-gluconate  (cytosol)
   Genes: WP_005465048.1
2. Phosphogluconate 2 dehydrogenase, EC 1.1.1.43
   NADPH + 6-Phospho-2-dehydro-D-gluconate ⇌ 6-Phospho-D-gluconate + 2 H+ + NADP+  (cytosol)
   Genes: WP_005462980.1

Benzoate degradation
1. 3-oxoadipyl-CoA thiolase, EC 2.3.1.174
   CoA + 3-Oxoadipyl-CoA → Acetyl-CoA + Succinyl-CoA  (cytosol)
   Genes: WP_005462982.1

Aminosugars metabolism
1. Phosphoacetylglucosamine mutase, EC 5.4.2.3
   N-Acetyl-D-glucosamine 6-phosphate ⇌ N-Acetyl-D-glucosamine 1-phosphate  (cytosol)
   Genes: WP_005461434.1

Carbohydrate Metabolism
1. Acetolactate decarboxylase, EC 4.1.1.5
   (S)-2-Acetolactate + H+ → CO2 + R Acetoin  (cytosol)

Propanoate metabolism
1. Acetyl-CoA synthase (propionate), EC 6.2.1.17
   ATP + CoA + Propionate (n-C3:0) → AMP + Propanoyl-CoA + Diphosphate  (cytosol)
   Genes: WP_005463047.1 or WP_005465006.1 or WP_005466273.1 or WP_005466674.1
2. Propionyl-CoA carboxylase, EC 6.4.1.3
   ATP + Bicarbonate + Propanoyl-CoA → ADP + H+ + (S)-Methylmalonyl-CoA + Phosphate  (cytosol)
   Genes: (WP_005461649.1 and WP_005463818.1) or (WP_005463818.1 and WP_005463820.1) or (WP_005463820.1 and WP_005466026.1)

Nucleotides and nucleic acids
1. Deoxycytidine kinase, EC 2.7.1.145, 2.7.1.213, 2.7.1.74
   ATP + Deoxycytidine → ADP + DCMP + H+  (cytosol)
2. Uricase, EC 1.7.3.3
   2 H2O + O2 + Urate → Allantoin + CO2 + Hydrogen peroxide  (cytosol)

Purine synthesis
1. Adenosine kinase
   Adenosine + GTP → AMP + GDP + H+  (cytosol)
   Genes: WP_040919627.1
2. Adenosine kinase
   Adenosine + DGTP → AMP + DGDP + H+  (cytosol)
   Genes: WP_040919627.1

Thiamine metabolism
1. 4 amino 5 hydroxymethyl 2 methylpyrimidine synthetase
   5-amino-1-(5-phospho-D-ribosyl)imidazole + 2 H+ → 4-Amino-5-hydroxymethyl-2-methylpyrimidine + Glycolaldehyde + Phosphate  (cytosol)
   Genes: WP_005466495.1

Coenzymes and prosthetic groups
1. 4 amino 5 hydroxymethyl 2 methylpyrimidine synthetase
   5-amino-1-(5-phospho-D-ribosyl)imidazole + H2O → 4-Amino-5-hydroxymethyl-2-methylpyrimidine + Glycolaldehyde + 0.5 O2 + Phosphate  (cytosol)
   Genes: WP_005466495.1

IMP Biosynthesis
1. Phosphoribosylaminoimidazole carboxylase, EC 4.1.1.21
   5-amino-1-(5-phospho-D-ribosyl)imidazole + CO2 ⇌ 5-amino-1-(5-phospho-D-ribosyl)imidazole-4-carboxylate + H+  (cytosol)
   Genes: (WP_005461672.1 and WP_005461673.1) or (WP_005461672.1 and WP_005466093.1)

Ubiquinone Biosynthesis
1. S-adenosylmethione:2-demthylmenaquinone methyltransferase (menaquinone 8)
   2-Demethylmenaquinone 8 + S-Adenosyl-L-methionine + H+ → S-Adenosyl-L-homocysteine + Menaquinol 8  (cytosol)
   Genes: WP_005461214.1

ATP-driven transport
1. L-arginine transport via ABC system, EC 3.6.3.21
   ATP [cytosol] + H2O [cytosol] + L-Arginine [extracellular space] → ADP [cytosol] + L-Arginine [cytosol] + H+ [cytosol] + Phosphate [cytosol]
   Genes: WP_005467009.1 and WP_005467010.1 and WP_005467011.1
2. Raffinose transport via ABC system (import)
   ATP [cytosol] + H2O [cytosol] + Raffinose [extracellular space] → ADP [cytosol] + H+ [cytosol] + Phosphate [cytosol] + Raffinose [cytosol]
   Genes: WP_005462741.1 and WP_005462743.1 and WP_005462745.1

Urea cycle/amino group metabolism
1. Arginase, EC 3.5.3.1
   L-Arginine + H2O → Ornithine + Urea  (cytosol)
   Genes: WP_005462224.1

Glycine, serine and threonine metabolism
1. Betaine-aldehyde dehydrogenase, EC 1.2.1.8
   Betaine aldehyde + H2O + NAD+ → Glycine betaine + 2 H+ + NADH  (cytosol)
   Genes: WP_005465169.1 or WP_005466168.1
2. Glycine-cleavage complex, EC 1.4.4.2
   Glycine + H+ + Lipoylprotein → CO2 + S Aminomethyldihydrolipoylprotein  (cytosol)
   Genes: WP_005463027.1

Alternate Carbon and Nitrogen source, Amines and Polyamines Metabolism
1. Betaine-aldehyde dehydrogenase, EC 1.2.1.8
   Betaine aldehyde + H2O + NADP+ → Glycine betaine + 2 H+ + NADPH  (cytosol)
   Genes: WP_005466168.1

Other Amino Acid Metabolism
1. Choline dehydrogenase, EC 1.1.1.1
   Choline + NAD+ → Betaine aldehyde + H+ + NADH  (cytosol)
   Genes: WP_005465265.1 or WP_005466166.1

Methanogenesis
1. CODH2r
   H2O + 2 Ferredoxin (oxidized) 2[4Fe-4S] + Carbon monoxide → CO2 + 2 H+ + 2 Ferredoxin (reduced) 2[4Fe-4S]  (cytosol)
   Genes: WP_005461554.1 and WP_005461555.1 and WP_005461556.1

Secondary transporters
1. 2-dehydro-3-deoxy-D-gluconate transport via proton symport, reversible
   2-Dehydro-3-deoxy-D-gluconate [extracellular space] + H+ [extracellular space] ⇌ 2-Dehydro-3-deoxy-D-gluconate [cytosol] + H+ [cytosol]
   Genes: WP_005463288.1
2. D sorbitol transport in via proton symport
   H+ [extracellular space] + D-Sorbitol [extracellular space] → H+ [cytosol] + D-Sorbitol [cytosol]

Folate biosynthesis
1. Dihydroneopterin aldolase
   Dihydroneopterin → Glycolaldehyde + 2 Amino 4 hydroxy 6 hydroxymethyl 7 8 dihydropteridine  (cytosol)

UTP/CTP de novo Synthesis
1. DHORD3, EC 1.3.3.1
   (S)-Dihydroorotate + Menaquinone 6 ⇌ Orotate + Menaquinol 6  (cytosol)
   Genes: WP_005465396.1

Phenylacetyl-CoA pathway
1. 1,2-Dihydroxy-1,2-dihydrophenylacetyl-CoA Hydratase/Isomerase/Ketothiolase complex
   CoA + 2 H2O + 1,2-Dihydroxy-1,2-dihydrophenylacetyl-CoA → (3S)-3-Hydroxyadipyl-CoA + Acetyl-CoA + H+ + H2  (cytosol)
   Genes: (WP_005462982.1 and WP_005465595.1 and WP_005466346.1) or (WP_005462982.1 and WP_005465595.1 and WP_040919536.1)

Riboflavin metabolism
1. GTP cyclohydrolase II
   GTP + 3 H2O → Formate + 2 H+ + Diphosphate + 2 5 Diamino 6 hydroxy 4 5 phosphoribosylamino pyrimidine  (cytosol)
   Genes: WP_005463657.1
2. Diaminohydroxyphosphoribosylaminopyrimidine deaminase
   H+ + H2O + 2 5 Diamino 6 hydroxy 4 5 phosphoribosylamino pyrimidine → 5-Amino-6-(5'-phosphoribosylamino)uracil + Ammonium  (cytosol)
   Genes: WP_005463655.1

Photosynthesis
1. Ferredoxin---NADP+ reductase, EC 1.18.1.2
   H+ + NADP+ + 2 Reduced ferredoxin ⇌ NADPH + 2 Oxidized ferredoxin  (cytosol)
2. Mehler reaction, EC 1.6.3.2
   H+ + NADPH + 0.5 O2 → H2O + NADP+  (cytosol)
   Genes: WP_005464752.1

Respiratory chain
1. FRDO, EC 1.18.1.2
   NADP+ + Reduced ferredoxin ⇌ H+ + NADPH + Oxidized ferredoxin  (cytosol)
   Genes: WP_005461244.1 and WP_085978097.1

One carbon pool by folate
1. Glycine cleavage complex, EC 2.1.2.10
   5,6,7,8-Tetrahydrofolate + S Aminomethyldihydrolipoylprotein → 5,10-Methylenetetrahydrofolate + Ammonium + Dihydrolipolprotein  (cytosol)
   Genes: WP_005463028.1 or (WP_005463028.1 and WP_040918999.1)

Glucan Metabolism
1. Glucan hydrolysis by beta-1,4- and beta-1,3 glucosidase
   3 H2O + Beta-1,3/1,4-glucan (Barley, n=4, Glc beta1->3,4 Glc) → 4 D-Glucose  (cytosol)
   Genes: WP_005465192.1
2. Glucan hydrolysis by beta-1,4- and beta-1,3 glucosidase
   5 H2O + Beta-1,3/1,4-glucan (Barley, n=6, Glc beta1->3,4 Glc) → 6 D-Glucose  (cytosol)
   Genes: WP_005465192.1

Glyoxylate and dicarboxylate metabolism
1. Glycolate oxidase, EC 1.1.3.15
   Glycolate + O2 → Glyoxylate + Hydrogen peroxide  (cytosol)
   Genes: WP_005462128.1 or WP_005465997.1 or WP_005466944.1
2. Glyoxylate oxidase
   Glyoxylate + H2O + NAD+ → 2 H+ + NADH + Oxalate  (cytosol)
   Genes: WP_005461618.1 or WP_005462000.1

Putative Transporters
1. 3-hydroxycinnamic acid transport via proton symport, reversible
   3-hydroxycinnamic acid [extracellular space] + H+ [extracellular space] ⇌ 3-hydroxycinnamic acid [cytosol] + H+ [cytosol]
2. 3-(3-hydroxyphenyl)propionate transport via proton symport, reversible
   3-(3-hydroxy-phenyl)propionate [extracellular space] + H+ [extracellular space] ⇌ 3-(3-hydroxy-phenyl)propionate [cytosol] + H+ [cytosol]

Terpenoid backbone biosynthesis
1. Hydroxymethylglutaryl-CoA lyase, EC 4.1.3.4
   Hydroxymethylglutaryl CoA → Acetoacetate + Acetyl-CoA  (cytosol)
   Genes: WP_005464069.1 or WP_005464562.1

Energy Metabolism
1. Hydrogenase (menaquinone8: 2 protons)
   2 H+ [cytosol] + H2 [cytosol] + Menaquinone 8 [cytosol] → Menaquinol 8 [cytosol] + 2 H+ [extracellular space]
   Genes: WP_005461982.1 and WP_005461984.1

Fatty acid elongation
1. B-ketoacyl synthetase (palmitate, n-C16:0), EC 2.3.1.85
   Acetyl-CoA + 20 H+ + 7 Malonyl-CoA + 14 NADPH → 7 CO2 + 8 CoA + 6 H2O + Hexadecanoate (n-C16:0) + 14 NADP+  (cytosol)
   Genes: WP_005464036.1 and WP_005464301.1

Channel-type facilitator
1. Potassium transport out via proton antiport
   Potassium [cytosol] + H+ [extracellular space] → H+ [cytosol] + Potassium [extracellular space]
   Genes: WP_005463442.1 or WP_005463445.1 or WP_005463447.1 or WP_005463449.1 or WP_005463451.1 or WP_005463457.1

Laminarine Metabolism
1. Laminaribiase
   H2O + Laminaribiose → 2 D-Glucose  (cytosol)
   Genes: WP_005465192.1

Inositol phosphate metabolism
1. Myo Inositol 1 phosphate synthase, EC 5.5.1.4
   D-Glucose 6-phosphate → 1D-myo-Inositol 1-phosphate  (cytosol)
   Genes: WP_005462630.1 or WP_005467059.1

1 2 Propanediol Catabolism
1. Methylmalonate-semialdehyde dehydrogenase (propanol), EC 1.2.1.87
   CoA + NAD+ + Propanal ⇌ H+ + NADH + Propanoyl-CoA  (cytosol)

NAD Metabolism
1. Nicotinate-mononucleotide adenylyltransferase, EC 6.3.5.1
   ATP + Deamino-NAD+ + L-Glutamine + H2O → AMP + L-Glutamate + H+ + NAD+ + Diphosphate  (cytosol)
   Genes: WP_040919556.1
2. Nicotinamide ribonucleotide phosphohydrolase, EC 3.1.3.5
   H2O + NMN → Phosphate + N Ribosylnicotinamide C11H15N2O5  (cytosol)

Nicotinate and nicotinamide metabolism
1. NAPRTase, EC 2.4.2.11
   H+ + Nicotinate + 5-Phospho-alpha-D-ribose 1-diphosphate → Nicotinate D-ribonucleotide + Diphosphate  (cytosol)
   Genes: WP_005465903.1

Purine metabolism
1. Nucleoside diphosphate kinase  ATPIDP, EC 2.7.4.6
   ATP + IDP → ADP + ITP  (cytosol)
   Genes: WP_005462868.1

Other
1. Ammomnium proton dissociation
   H+ + Ammonia ⇌ Ammonium  (cytosol)
   Genes: none (spontaneous)

Biomass and maintenance functions
1. Nucleoside-triphosphatase (ATP), EC 3.6.4.9
   ATP + H2O → ADP + H+ + Phosphate  (cytosol)
   Genes: WP_005466064.1 or WP_005466490.1 or WP_005466962.1
2. ATP maintenance requirement, EC 3.6.1.15, 3.6.1.3, 3.6.1.5
   ATP + H2O → ADP + H+ + Phosphate  (cytosol)
   Genes: none (spontaneous)

Amino Acid Metabolism
1. Ornithine transacetylase, EC 2.3.1.35
   N2-Acetyl-L-ornithine + L-Glutamate ⇌ N-Acetyl-L-glutamate + Ornithine  (cytosol)
   Genes: WP_005465451.1 or WP_005466762.1

Gluconeogenesis
1. Pyruvate dehydrogenase (lipoamide), EC 1.2.4.1
   H+ + Pyruvate + Lipoamide → CO2 + S-Acetyldihydrolipoamide  (cytosol)
   Genes: WP_005462626.1 or (WP_005467013.1 and WP_005467014.1)
2. Pyruvate dehydrogenase (dihydrolipoamide) reversible, EC 2.3.1.12
   CoA + S-Acetyldihydrolipoamide ⇌ Acetyl-CoA + Dihydrolipoamide  (cytosol)

Phenylalanine metabolism
1. Phenylacetyl-CoA oxygenase/reductase
   H2 + O2 + Phenylacetyl-CoA → 1,2-Dihydroxy-1,2-dihydrophenylacetyl-CoA  (cytosol)
   Genes: WP_005465588.1 and WP_005465590.1 and WP_005465591.1 and WP_005465592.1 and WP_005465594.1

Respiration
1. Polyphosphate kinase
   ATP + Diphosphate → ADP + Inorganic triphosphate  (cytosol)
   Genes: WP_005462204.1

CoA Biosynthesis
1. 4'-Phosphopantothenate:L-cysteine ligase, EC 6.3.2.5
   D-4'-Phosphopantothenate + ATP + L-Cysteine → N-((R)-4-Phosphopantothenoyl)-L-cysteine + AMP + H+ + Diphosphate  (cytosol)
   Genes: WP_005463645.1

Vitamin B6 metabolism
1. Pyridoxine oxidase, EC 1.4.3.5
   O2 + Pyridoxine → Hydrogen peroxide + Pyridoxal  (cytosol)
   Genes: WP_005466388.1

Pyridoxine Metabolism
1. Pyridoxal oxidase, EC 1.4.3.5
   2 Hydrogen peroxide + Pyridoxamine → 2 H2O + Ammonium + 0.5 O2 + Pyridoxal  (cytosol)
   Genes: WP_005466388.1

Raffinose Metabolism
1. Raffinose hydrolyzing enzyme, EC 3.2.1.26
   H2O + Raffinose → D-Fructose + Melibiose  (cytosol)

Nucleotides
1. Sulfate adenylyltransferase, EC 2.7.7.4
   ATP + H+ + Sulfate → Adenosine 5'-phosphosulfate + Diphosphate  (cytosol)
   Genes: WP_005462938.1 and WP_005462939.1

Cofactor Metabolism
1. SHCHCS
   Isochorismate + Succinic semialdehyde → 2-Succinyl-6-hydroxy-2,4-cyclohexadiene-1-carboxylate + Pyruvate  (cytosol)
   Genes: WP_005461209.1
2. SHCHF2
   Fe2+ + Sirohydrochlorin 2 → 2 H+ + Siroheme  (cytosol)
   Genes: WP_005465008.1

Oxidoreduction of electron transfer metabolites
1. Succinyl-coA reductase (NADPH), EC 1.2.1.76
   H+ + NADPH + Succinyl-CoA ⇌ CoA + NADP+ + Succinic semialdehyde  (cytosol)
   Genes: WP_005465993.1

SUCC transport
1. Succinate transport via ABC system
   ATP [cytosol] + H2O [cytosol] + Succinate [extracellular space] → ADP [cytosol] + H+ [cytosol] + Phosphate [cytosol] + Succinate [cytosol]
   Genes: WP_005464110.1

Cofactor and Prosthetic Group Metabolism
1. Hydrogen peroxide reductase (thioredoxin), EC 1.11.1.16
   Hydrogen peroxide + Reduced thioredoxin → 2 H2O + Oxidized thioredoxin  (cytosol)
   Genes: (WP_005465817.1 and WP_005465885.1) or (WP_005465885.1 and WP_005467108.1) or (WP_005465885.1 and WP_040919777.1)

Tryptophan metabolism
1. Tryptophan transaminase, EC 2.6.1.27
   2-Oxoglutarate + L-Tryptophan ⇌ L-Glutamate + Indolepyruvate  (cytosol)
   Genes: WP_005464638.1 or WP_005467113.1